Development of root hair

Organism: Brassica juncea
Source: Plant Reactome R-BJU-9639861; GO: root hair cell development (GO:0080147)

Inferred computationally, by protein orthology, from the curated rice pathway; names of forms and residue numbers follow that pathway's proteins.

Parent pathway: Root structure development

Steps (the source gives no order):

Step 1. Expression of XXT1
Outputs: Homologues of XXT1
Compartment: cell wall
Where:
  Homologues of XXT1 = any of BjuA04g00540S, BjuA09g69280S, BjuB06g06260S, BjuB08g01030S, BjuA09g69310S, BjuB05g17610S, BjuA03g31860S, BjuA09g13200S, BjuB08g30090S, BjuA02g17390S

Step 2. Expression of EXPA17
Outputs: Homologues of EXPA17
Compartment: cell wall
Where:
  Homologues of EXPA17 = any of BjuA06g34090S, BjuB02g06240S, BjuA09g05330S

Step 3. Expression of FH1
Outputs: Homologues of FH1
Compartment: plasma membrane
Where:
  Homologues of FH1 = any of BjuB02g58720S, BjuA06g08710S, BjuA03g20590S, BjuA05g03510S, BjuA05g35130S

Step 4. Expression of AUX1
Outputs: Homologues of AUX1
Compartment: plasma membrane
Where:
  Homologues of AUX1 = any of BjuA10g29480S, BjuB02g48050S

Step 5. Expression of NOX3
Outputs: BjuA02g33340S
Compartment: plasma membrane

Step 6. Expression of ABIL2
Outputs: Homologues of PP2C-like
Compartment: cytosol
Where:
  Homologues of PP2C-like = any of BjuB03g53000S, BjuA06g30650S, BjuB03g16720S, BjuA08g25660S, BjuB04g27260S

Step 7. Expression of SAPK10
Outputs: Homologues of SnRK2-like
Compartment: cytosol
Where:
  Homologues of SnRK2-like = any of BjuA03g17290S, BjuA07g14560S, BjuA03g06110S, BjuB06g43760S, BjuB02g63780S, BjuB02g73330S, BjuA01g39830S

Genes (33): BjuA01g39830S, BjuA02g17390S, BjuA02g33340S, BjuA03g06110S, BjuA03g17290S, BjuA03g20590S, BjuA03g31860S, BjuA04g00540S, BjuA05g03510S, BjuA05g35130S, BjuA06g08710S, BjuA06g30650S, BjuA06g34090S, BjuA07g14560S, BjuA08g25660S, BjuA09g05330S, BjuA09g13200S, BjuA09g69280S, BjuA09g69310S, BjuA10g29480S, BjuB02g06240S, BjuB02g48050S, BjuB02g58720S, BjuB02g63780S, BjuB02g73330S, BjuB03g16720S, BjuB03g53000S, BjuB04g27260S, BjuB05g17610S, BjuB06g06260S, BjuB06g43760S, BjuB08g01030S, BjuB08g30090S